Isopentenyl diphosphate biosynthesis via mevalonate pathway in Halonotius aquaticus

Class: Isoprenoid biosynthesis. Proteins placed by automatic annotation (unreviewed entries).

Sub-pathway: isopentenyl diphosphate from (R)-mevalonate
Step 1 of 3: mevalonate kinase (EC 2.7.1.36). Genes: mvk (DM826_00025, A0A3A6PZD1)
  (R)-mevalonate + ATP = (R)-5-phosphomevalonate + ADP + H(+) [RHEA:17065]
